Cytoskeleton organisation > microtubular network > microtubule dynamics > microtubule-stabilizing factor (WDL)
Musa acuminata, MapMan bin assignment (PLAZA 5.0)

Identifier: 20.1.5.2
Parent bin: Cytoskeleton organisation > microtubular network > microtubule dynamics

Genes assigned to this bin (13):
Ma07_g01620, Ma04_g18350, Ma08_g20330, Ma06_g26020, Ma09_g10370, Ma02_g14440, Ma08_g27390, Ma08_g04610, Ma06_g04870, Ma03_g15900, Ma01_g17810, Ma04_g29030, Ma08_g03040
